Trehalose biosynthesis in Pandoraea faecigallinarum

Class: Glycan biosynthesis. Proteins placed by automatic annotation (unreviewed entries).

Member: alpha,alpha-trehalose-phosphate synthase (UDP-forming) (EC 2.4.1.15). Genes: AB870_00670 (A0A0H3WNQ9)
  D-glucose 6-phosphate + UDP-alpha-D-glucose = alpha,alpha-trehalose 6-phosphate + UDP + H(+) [RHEA:18889]
Member: trehalose-phosphatase (EC 3.1.3.12). Genes: AB870_00665 (A0A0H3WM52)
  alpha,alpha-trehalose 6-phosphate + H2O = alpha,alpha-trehalose + phosphate [RHEA:23420]
Other members. Genes: AB870_22580 (A0A0H3X2V6)
